Organism: Candidatus Methanohalarchaeum thermophilum. Proteins placed by automatic annotation (unreviewed entries).

Member: 5-amino-6-(D-ribitylamino)uracil--L-tyrosine 4-hydroxyphenyl transferase (EC 2.5.1.147). Genes: BTN85_0160 (A0A1Q6DTP3)
  5-amino-6-(D-ribitylamino)uracil + L-tyrosine + S-adenosyl-L-methionine = 5-amino-5-(4-hydroxybenzyl)-6-(D-ribitylimino)-5,6-dihydrouracil + 2-iminoacetate + 5'-deoxyadenosine + L-methionine + H(+) [RHEA:55200]
Member: 7,8-didemethyl-8-hydroxy-5-deazariboflavin synthase (EC 4.3.1.32). Genes: cofG (BTN85_0159, A0A1Q6DTK0)
  5-amino-5-(4-hydroxybenzyl)-6-(D-ribitylimino)-5,6-dihydrouracil + S-adenosyl-L-methionine = 7,8-didemethyl-8-hydroxy-5-deazariboflavin + 5'-deoxyadenosine + L-methionine + NH4(+) + H(+) [RHEA:55204]

Pathway: coenzyme F0 biosynthesis (cofactor biosynthesis) in Candidatus Methanohalarchaeum thermophilum.
